Organism: Helicobacter ailurogastricus. Proteins placed by automatic annotation (unreviewed entries).

Sub-pathway: glycine from L-serine
Step 1 of 1: glycine hydroxymethyltransferase (EC 2.1.2.1). Genes: glyA (HAL011_14550, A0A0K2XD36)
  (6R)-5,10-methylene-5,6,7,8-tetrahydrofolate + glycine + H2O = (6S)-5,6,7,8-tetrahydrofolate + L-serine [RHEA:15481]

Pathway: glycine biosynthesis (amino-acid biosynthesis) in Helicobacter ailurogastricus.
